L-threonine biosynthesis in Emergomyces pasteurianus Ep9510

Class: Amino-acid biosynthesis. Proteins placed by automatic annotation (unreviewed entries).

Sub-pathway: L-threonine from L-aspartate
Step 2 of 5: aspartate-semialdehyde dehydrogenase (EC 1.2.1.11). Genes: AJ78_07178 (A0A1J9PWC4)
  L-aspartate 4-semialdehyde + phosphate + NADP(+) = 4-phospho-L-aspartate + NADPH + H(+) [RHEA:24284]
Step 3 of 5: homoserine dehydrogenase (EC 1.1.1.3). Genes: AJ78_03992 (A0A1J9PID2)
  L-homoserine + NADP(+) = L-aspartate 4-semialdehyde + NADPH + H(+) [RHEA:15761]
Step 4 of 5: homoserine kinase (EC 2.7.1.39). Genes: AJ78_01585 (A0A1J9QT05)
  L-homoserine + ATP = O-phospho-L-homoserine + ADP + H(+) [RHEA:13985]

Not placed at a step:
Other members. Genes: AJ78_02959 (A0A1J9PM17)
